Carbohydrate metabolism > starch metabolism
Secale cereale, MapMan bin assignment (PLAZA 5.0)

Identifier: 3.2
Parent bin: Carbohydrate metabolism
Child terms with annotated genes: Carbohydrate metabolism > starch metabolism > granule initiation (6); Carbohydrate metabolism > starch metabolism > biosynthesis (32); Carbohydrate metabolism > starch metabolism > degradation (43)

Carbohydrate metabolism > starch metabolism > granule initiation (6):
GWHGASIY001538, GWHGASIY038664, GWHGASIY008234, GWHGASIY038667, GWHGASIY018200, GWHGASIY039018

Carbohydrate metabolism > starch metabolism > biosynthesis (32):
GWHGASIY000011, GWHGASIY001769, GWHGASIY003170, GWHGASIY003279, GWHGASIY004496, GWHGASIY004692, GWHGASIY004826, GWHGASIY005376, GWHGASIY007723, GWHGASIY008817, GWHGASIY009005, GWHGASIY009772, GWHGASIY010694, GWHGASIY019770, GWHGASIY020139, GWHGASIY020860, GWHGASIY021657, GWHGASIY022332, GWHGASIY025804, GWHGASIY026498, GWHGASIY026502, GWHGASIY029659, GWHGASIY029665, GWHGASIY030963, GWHGASIY033148,
GWHGASIY034439, GWHGASIY036284, GWHGASIY036285, GWHGASIY036296, GWHGASIY039196, GWHGASIY039857, GWHGASIY042924

Carbohydrate metabolism > starch metabolism > degradation (43):
GWHGASIY002053, GWHGASIY002055, GWHGASIY002831, GWHGASIY002832, GWHGASIY004768, GWHGASIY005528, GWHGASIY006773, GWHGASIY006784, GWHGASIY007227, GWHGASIY007238, GWHGASIY007249, GWHGASIY007901, GWHGASIY007962, GWHGASIY008698, GWHGASIY010619, GWHGASIY012897, GWHGASIY015537, GWHGASIY016678, GWHGASIY016679, GWHGASIY020445, GWHGASIY020447, GWHGASIY021504, GWHGASIY022588, GWHGASIY022589, GWHGASIY025499,
GWHGASIY026474, GWHGASIY026660, GWHGASIY028348, GWHGASIY029236, GWHGASIY029382, GWHGASIY029421, GWHGASIY029992, GWHGASIY030171, GWHGASIY030426, GWHGASIY031834, GWHGASIY033351, GWHGASIY033507, GWHGASIY033508, GWHGASIY040256, GWHGASIY040272, GWHGASIY042981, GWHGASIY043429, GWHGASIY043732
